Organism: Mesorhizobium tamadayense. Proteins placed by automatic annotation (unreviewed entries).

Sub-pathway: XMP from xanthine
Step 1 of 1: xanthine phosphoribosyltransferase (EC 2.4.2.22); hypoxanthine phosphoribosyltransferase (EC 2.4.2.8). Genes: gpt (EH240_22575, A0A3P3FCR2)
  XMP + diphosphate = xanthine + 5-phospho-alpha-D-ribose 1-diphosphate [RHEA:10800]
  IMP + diphosphate = hypoxanthine + 5-phospho-alpha-D-ribose 1-diphosphate [RHEA:17973]
  GMP + diphosphate = guanine + 5-phospho-alpha-D-ribose 1-diphosphate [RHEA:25424]

Pathway: XMP biosynthesis via salvage pathway (purine metabolism) in Mesorhizobium tamadayense.
